NAD(+) biosynthesis in Vagococcus bubulae

Class: Cofactor biosynthesis. Proteins placed by automatic annotation (unreviewed entries).

Sub-pathway: nicotinate D-ribonucleotide from nicotinate
Step 1 of 1: nicotinate phosphoribosyltransferase (EC 6.3.4.21). Genes: CBF36_11875 (A0A429Z9Z9)
  5-phospho-alpha-D-ribose 1-diphosphate + nicotinate + ATP + H2O = nicotinate beta-D-ribonucleotide + ADP + phosphate + diphosphate [RHEA:36163]

Sub-pathway: deamido-NAD(+) from nicotinate D-ribonucleotide
Step 1 of 1: nicotinate-nucleotide adenylyltransferase (EC 2.7.7.18). Genes: nadD (CBF36_10505, A0A429ZBW0)
  nicotinate beta-D-ribonucleotide + ATP + H(+) = deamido-NAD(+) + diphosphate [RHEA:22860]

Sub-pathway: NAD(+) from deamido-NAD(+) (ammonia route)
Step 1 of 1: NAD(+) synthase (EC 6.3.1.5). Genes: nadE (CBF36_03280, A0A429ZNP2)
  deamido-NAD(+) + NH4(+) + ATP = AMP + diphosphate + NAD(+) + H(+) [RHEA:21188]
